Organism: Secundilactobacillus collinoides. Proteins placed by automatic annotation (unreviewed entries).

Sub-pathway: AMP from ADP
Step 1 of 1: adenylate kinase (EC 2.7.4.3). Genes: adk (TY91_16170, A0A166FQ31)
  AMP + ATP = 2 ADP [RHEA:12973]

Sub-pathway: AMP from adenine
Step 1 of 1: adenine phosphoribosyltransferase (EC 2.4.2.7). Genes: apt (TY91_12430, A0A161VGF6)
  AMP + diphosphate = 5-phospho-alpha-D-ribose 1-diphosphate + adenine [RHEA:16609]

Pathway: AMP biosynthesis via salvage pathway (purine metabolism) in Secundilactobacillus collinoides.
